# Predicted complex CLK2-LUC7L2-NCBP1-SRSF12
Organism: Homo sapiens
Complex Portal accession: CPX-22427

Components:
1. CLK2 (Dual specificity protein kinase CLK2, UniProt P49760)
2. NCBP1 (Nuclear cap-binding protein subunit 1, UniProt Q09161)
3. SRSF12 (Serine/arginine-rich splicing factor 12, UniProt Q8WXF0)
4. LUC7L2 (Putative RNA-binding protein Luc7-like 2, UniProt Q9Y383)

hu.MAP: huMAP3_08614.1
Evidence: machine learning method evidence used in automatic assertion (ECO:0008004)